7,8-dihydroneopterin triphosphate biosynthesis in Streptosporangium sandarakinum

Class: Cofactor biosynthesis. Proteins placed by automatic annotation (unreviewed entries).

Sub-pathway: 7,8-dihydroneopterin triphosphate from GTP
Step 1 of 1: GTP cyclohydrolase I (EC 3.5.4.16). Genes: folE (HDA43_003467, A0A852V0W2)
  GTP + H2O = 7,8-dihydroneopterin 3'-triphosphate + formate + H(+) [RHEA:17473]
